Glycerolipid metabolism - Cotesia glomerata
KEGG pathway cglo00561
Organism: Cotesia glomerata (Eukaryotes > Animals > Insects > Hymenoptera)
Projected from a reference pathway through KEGG orthologs, so not all of it need apply to this organism.
Only part of this genome's gene assignments is listed here.
Class: Metabolism > Lipid metabolism

Triacylglycerol biosynthesis (module M00089, complete in this genome)
1) sn-Glycerol 3-phosphate => 1-Acyl-sn-glycerol 3-phosphate. sn-Glycerol 3-phosphate + Acyl-CoA <=> 1-Acyl-sn-glycerol 3-phosphate + CoA (R00851, EC 2.3.1.15). Catalysed by glycerol-3-phosphate O-acyltransferase 1/2: mino (123271328); glycerol-3-phosphate O-acyltransferase 3/4: Gpat4 (123262766).
2) 1-Acyl-sn-glycerol 3-phosphate => Phosphatidate. Phosphatidate + CoA <=> 1-Acyl-sn-glycerol 3-phosphate + Acyl-CoA (R02241, EC 2.3.1.51). Catalysed by lysocardiolipin and lysophospholipid acyltransferase: 123259287; lysophosphatidic acid acyltransferase / lysophosphatidylinositol acyltransferase: 123259188.
3) Phosphatidate => 1,2-Diacyl-sn-glycerol. Phosphatidate + H2O <=> 1,2-Diacyl-sn-glycerol + Orthophosphate (R02239, EC 3.1.3.4). Catalysed by phospholipid phosphatase: 123270192, 123270629; phosphatidate phosphatase LPIN: Lpin (123274176); diacylglycerol diphosphate phosphatase / phosphatidate phosphatase: 123271467.
4) 1,2-Diacyl-sn-glycerol => Triacylglycerol. Triacylglycerol + CoA <=> 1,2-Diacyl-sn-glycerol + Acyl-CoA (R02251, EC 2.3.1.20). Catalysed by diacylglycerol O-acyltransferase 1: mdy (123268155).

Acylglycerol degradation (module M00098, complete in this genome)
1) Triacylglycerol => 1,2-Diacyl-sn-glycerol. Triacylglycerol + H2O <=> 1,2-Diacyl-sn-glycerol + Fatty acid (R02250, EC 3.1.1.3). Catalysed by pancreatic triacylglycerol lipase: 123261648, 123271025.
2) 1,2-Diacyl-sn-glycerol => 1-Acylglycerol. 1,2-Diacyl-sn-glycerol + H2O <=> 1-Acylglycerol + Fatty acid (R02687, EC 3.1.1.3). Catalysed by pancreatic triacylglycerol lipase: 123261648, 123271025.
3) 1-Acylglycerol => Glycerol. 1-Acylglycerol + H2O <=> Glycerol + Fatty acid (R01351, EC 3.1.1.23). Catalysed by abhydrolase domain-containing protein 16A: 123274662.

Further reactions
* Glycerol => sn-Glycerol 3-phosphate. ATP + Glycerol <=> ADP + sn-Glycerol 3-phosphate (R00847, EC 2.7.1.30). Catalysed by glycerol kinase: 123259993, 123267097.
* 1-Acylglycerol => 1-Acyl-sn-glycerol 3-phosphate. ATP + 1-Acylglycerol <=> ADP + 1-Acyl-sn-glycerol 3-phosphate (R02757, EC 2.7.1.94). Catalysed by acylglycerol kinase: Mulk (123273248).
* 1-Acylglycerol => 1,2-Diacyl-sn-glycerol. Acyl-CoA + 1-Acylglycerol <=> CoA + 1,2-Diacyl-sn-glycerol (R03755, EC 2.3.1.22). Catalysed by 2-acylglycerol O-acyltransferase 2: 123275448; DGAT1/2-independent enzyme synthesizing storage lipids: 123274798.
* 1,2-Diacyl-sn-glycerol => Phosphatidate. ATP + 1,2-Diacyl-sn-glycerol <=> ADP + Phosphatidate (R02240, EC 2.7.1.107). Catalysed by diacylglycerol kinase (ATP): Dgkepsilon (123268814), 123271006.
* 1-Acylglycerol => 1,2-Diacyl-sn-glycerol. 2,3-Dehydroacyl-CoA + 1-Acylglycerol <=> CoA + 1,2-Diacyl-sn-glycerol (R03756, EC 2.3.1.22). Catalysed by 2-acylglycerol O-acyltransferase 2: 123275448; DGAT1/2-independent enzyme synthesizing storage lipids: 123274798.
* Glycerol <=> D-Glyceraldehyde. Glycerol + NAD+ <=> D-Glyceraldehyde + NADH + H+ (R01036, EC 1.1.1.21). Catalysed by aldehyde reductase: 123267051, 123267052, 123267053.
* D-Glyceraldehyde <=> D-Glycerate. D-Glyceraldehyde + NAD+ + H2O <=> D-Glycerate + NADH + H+ (R01752, EC 1.2.1.3). Catalysed by aldehyde dehydrogenase (NAD+): Aldh (123258575), 123261675, 123261676, 123261677, 123261678; aldehyde dehydrogenase family 7 member A1: Aldh7A1 (123266177).
* D-Glycerate => 2-Phospho-D-glycerate. D-Glycerate + ATP <=> 2-Phospho-D-glycerate + ADP (R08572, EC 2.7.1.165). Catalysed by glycerate 2-kinase: 123265276.
* Glycerol <=> D-Glyceraldehyde. Glycerol + NADP+ <=> D-Glyceraldehyde + NADPH + H+ (R01041, EC 1.1.1.2, 1.1.1.21). Catalysed by alcohol dehydrogenase (NADP+): 123264626, 123274903; aldehyde reductase: 123267051, 123267052, 123267053.

Modules complete in this genome
* Acylglycerol degradation (M00098)
* Triacylglycerol biosynthesis (M00089)
